PpGpp biosynthesis in Trichococcus shcherbakoviae subsp. psychrophilus

Class: Purine metabolism. Proteins placed by automatic annotation (unreviewed entries).

Sub-pathway: ppGpp from GTP
Step 1 of 2: GTP diphosphokinase (EC 2.7.6.5). Genes: FHK04_05395 (A0A5C5E8H3)
  GTP + ATP = guanosine 3'-diphosphate 5'-triphosphate + AMP [RHEA:22088]

Not placed at a step:
Other members. Genes: FHK04_07945 (A0A5C5EA96)
